Organism: Homo sapiens

Components:
- SH2D1A (SH2 domain-containing protein 1A, UniProt O60880)
- PAGE2 (P antigen family member 2, UniProt Q7Z2X7)
- TSLIG1 (tRNA splicing ligase complex subunit 1, UniProt Q8IWT0)

hu.MAP: huMAP3_01615.1
Evidence: machine learning method evidence used in automatic assertion (ECO:0008004)

Complex: Predicted complex PAGE2-SH2D1A-TSLIG1
Complex Portal accession: CPX-24220